Clusters of the STRING functional association network
Organism: Helianthus annuus
Each line gives the genes, then the name.

A0A251SCM8, A0A251SCW0, A0A251SPY9, GLX2-2, GLX2-4, A0A251T5D5, A0A251TA29, A0A251TDL6, A0A251TFZ3, A0A251TU66, A0A251UL57, A0A251V4A7, A0A251V4I2, A0A251V5S1, A0A251VCL6, A0A251VQV1 -> Lactoylglutathione lyase activity, and Hydroxyacylglutathione hydrolase
A0A251SCW0, GLX2-2, GLX2-4, A0A251TDL6, A0A251TU66, A0A251UL57, A0A251V4I2, A0A251V5S1, A0A251VCL6, A0A251VQV1 -> Lactoylglutathione lyase activity, and Hydroxyacylglutathione hydrolase
A0A251SCW0, GLX2-2, GLX2-4, A0A251TDL6, A0A251UL57 -> Hydroxyacylglutathione hydrolase, and Lactoylglutathione lyase activity
A0A251RKS7, HPR, A0A251S2E6, POP2, A0A251SP87, ALDH5F1, A0A251SZJ3, CATA1, CATA1-2, A0A251T4T6, A0A251T9U8, A0A251TND9, A0A251TP15, GLYR2, AOAT2, GATP3, CATA, A0A251UAZ0, A0A251UHI2, MASY, ACEA, A0A251VCC0, PGLP2, GHBDH -> Mixed, incl. FMN hydroxy acid dehydrogenase domain, and Butanoate metabolism
A0A251RKS7, HPR, A0A251S2E6, A0A251SP87, A0A251SZJ3, CATA1, CATA1-2, A0A251T4T6, A0A251TND9, A0A251TP15, AOAT2, CATA, A0A251UHI2, MASY, ACEA, A0A251VCC0, PGLP2 -> Mixed, incl. FMN hydroxy acid dehydrogenase domain, and Catalase haem-binding site
A0A251RKS7, HPR, A0A251S2E6, A0A251SP87, A0A251T4T6, AOAT2, A0A251UHI2, MASY, ACEA, A0A251VCC0, PGLP2 -> Mixed, incl. Oxidative photosynthetic carbon pathway, and ICL/PEPM domain
HPR, A0A251SP87, A0A251T4T6, AOAT2, MASY, ACEA -> Oxidative photosynthetic carbon pathway, and ICL/PEPM domain
POP2, ALDH5F1, A0A251T9U8, GLYR2, GATP3, GHBDH -> 4-aminobutyrate transaminase activity, and Succinate semialdehyde dehydrogenase
A0A251RKI8, A0A251RL29, FEY, A0A251RSP1, A0A251RVL8, A0A251RX07, A0A251SPT8, A0A251TJZ1, A0A251TLD3, BGAL-3, A0A251U1Q1, A0A251U7X0, A0A251UCR1, A0A251UGT5, A0A251UN86, A0A251UPQ6, A0A251V9R2, A0A251VBC2 -> Mixed, incl. Glycosyl hydrolases family 35, and Beta-galactosidase
A0A251RKI8, FEY, A0A251U1Q1, A0A251U7X0, A0A251UCR1, A0A251UGT5, A0A251VBC2 -> Mixed, incl. Short chain dehydrogenase, and Enoyl-(Acyl carrier protein) reductase
A0A251RSP1, A0A251RX07, A0A251TLD3, A0A251UPQ6, A0A251V9R2 -> Glycosyl hydrolases family 35, and Beta-galactosidase
A0A251SM77, A0A251T2T4, A0A251TXC3, A0A251TZL7, A0A251UXQ5 -> WD40-like beta propeller, and Ion influx/efflux at host-pathogen interface
A0A251S588, A0A251SCL3, A0A251SLB6, A0A251SQM9, A0A251UAN3, A0A251UF80 -> Mixed, incl. KR domain
A0A251RL71, A0A251S3U8, A0A251S437, A0A251S921, A0A251SY12, A0A251T1B4, A0A251TKB7, BGAL1, BGAL-2, A0A251U2L0, A0A251U652, A0A251UFL2, A0A251UID2, A0A251UK27, A0A251UMP6, A0A251UWD4, A0A251V0L0, A0A251V0L3, ELI, EBM -> Mixed, incl. Beta-galactosidase activity, and Monoterpenoid biosynthesis
A0A251S3U8, A0A251S437, A0A251S921, A0A251TKB7, BGAL1, BGAL-2, A0A251U2L0, A0A251UID2, A0A251UK27, A0A251UMP6, A0A251UWD4, A0A251V0L0, ELI, EBM -> Mixed, incl. Beta-galactosidase activity, and Glycosyl hydrolases family 2
A0A251S3U8, A0A251S921, A0A251TKB7, A0A251U2L0, A0A251UID2, A0A251V0L0, ELI, EBM -> Mixed, incl. Glycosyl hydrolases family 2, and Glycosyl hydrolases family 35
RBL, cbbL, A0A1Y3BWP5, A0A1Y3BZI5, A0A251RTC9, ENDO2, ASF2, A0A251S1X1, A0A251S3B2, GT-1, A0A251SUD6, A0A251T0V9, RBS4, A0A251T762, A0A251T882, A0A251T8K7, A0A251T9W9, A0A251TAL0, RBL-3, A0A251THR7, RBS, A0A251U0I8, A0A251UFT5, PCL1, A0A251UP41, A0A251UPH0, A0A251UQM1, A0A251UYP1, RBL-4, RBL-5 -> RuBisCO, and Ribulose bisphosphate carboxylase, small subunit
RBL, cbbL, A0A1Y3BWP5, A0A1Y3BZI5, A0A251RTC9, A0A251S1X1, A0A251S3B2, A0A251SUD6, A0A251T0V9, RBS4, A0A251T762, A0A251T882, A0A251T8K7, A0A251T9W9, A0A251TAL0, RBL-3, RBS, A0A251U0I8, A0A251UFT5, A0A251UP41, A0A251UPH0, A0A251UQM1, A0A251UYP1, RBL-4, RBL-5 -> RuBisCO, and Ribulose bisphosphate carboxylase, small subunit
RBL, cbbL, A0A251RTC9, A0A251S1X1, A0A251S3B2, A0A251SUD6, RBS4, A0A251T762, A0A251T882, A0A251T8K7, A0A251T9W9, RBL-3, RBS, A0A251U0I8, A0A251UFT5, A0A251UP41, A0A251UPH0, A0A251UQM1, A0A251UYP1, RBL-5 -> Photorespiration, and RuBisCO
RBL, cbbL, A0A251RTC9, A0A251S1X1, RBS4, A0A251T762, A0A251T9W9, RBS, A0A251UFT5, A0A251UPH0, A0A251UQM1 -> Photorespiration, and Ribulose-bisphosphate carboxylase activity
cbbL, A0A251RTC9, A0A251S1X1, RBS, A0A251UPH0 -> Photorespiration
A0A251S3B2, A0A251T8K7, RBL-3, A0A251UP41, A0A251UYP1, RBL-5 -> RuBisCO, and Ribulose-1,5-bisphosphate carboxylase small subunit
A0A251RPY9, A0A251RS42, A0A251RZC2, A0A251S2K0, A0A251S4K9, A0A251SAQ7, A0A251SFM9, A0A251SJ14, A0A251SU94, A0A251SUT3, RLF, DADD, A0A251T0T7, A0A251TIV7, A0A251TLS4, A0A251U0S9, A0A251U5S9, A0A251U868, A0A251UAA1, A0A251UER8, A0A251UEW5, A0A251UJT9, A0A251ULR1, A0A251UMD0, A0A251UMK6, A0A251UN07, A0A251V8U9, A0A251V9U4, A0A251VA17, A0A251VAL3, A0A251VS67 -> Purine nucleoside catabolic process, and Adenosine deaminase activity
A0A251RPY9, A0A251RS42, A0A251RZC2, A0A251S2K0, A0A251S4K9, A0A251SAQ7, A0A251SFM9, A0A251SJ14, A0A251SU94, A0A251SUT3, DADD, A0A251T0T7, A0A251TIV7, A0A251U0S9, A0A251U5S9, A0A251UAA1, A0A251UEW5, A0A251ULR1, A0A251UMD0, A0A251UMK6, A0A251UN07, A0A251V8U9, A0A251V9U4, A0A251VA17, A0A251VAL3, A0A251VS67 -> Purine nucleoside catabolic process, and Adenosine deaminase activity
A0A251RPY9, A0A251RS42, A0A251RZC2, A0A251S2K0, A0A251S4K9, A0A251SAQ7, A0A251SJ14, A0A251SU94, A0A251SUT3, DADD, A0A251T0T7, A0A251TIV7, A0A251U5S9, A0A251UEW5, A0A251ULR1, A0A251UMD0, A0A251UMK6, A0A251V9U4, A0A251VA17, A0A251VAL3, A0A251VS67 -> Purine nucleoside catabolic process, and Adenosine deaminase activity
A0A251RPY9, A0A251RS42, A0A251RZC2, A0A251S2K0, A0A251S4K9, A0A251SAQ7, A0A251SJ14, A0A251SU94, A0A251T0T7, A0A251TIV7, A0A251U5S9, A0A251UEW5, A0A251ULR1, A0A251UMD0, A0A251V9U4, A0A251VA17 -> Adenosine deaminase activity, and Inosine metabolic process
A0A251RPY9, A0A251RS42, A0A251RZC2, A0A251S2K0, A0A251S4K9, A0A251SAQ7, A0A251SJ14, A0A251TIV7, A0A251U5S9, A0A251V9U4 -> Adenosine deaminase activity, and Pyrimidine catabolism
A0A251RS42, A0A251RZC2, A0A251SAQ7, A0A251SJ14, A0A251U5S9 -> Adenosine deaminase activity
A0A251RLJ2, A0A251RRW0, RIBA2, A0A251S229, A0A251S5S1, A0A251S6D2, A0A251SAK2, RISB, COS1, ATNUDT23, ATACP5, A0A251T7W2, A0A251TI20, A0A251TL68, RIBA1, A0A251TYD7, A0A251U597, A0A251U662, PAP3, A0A251U9W5, A0A251UFZ9, A0A251UGD2, A0A251UGV1, A0A251UH72, A0A251UHX7, RIBRX, A0A251UKS8, ATFMN, A0A251V7L5, A0A251VMF5, A0A251VMQ6 -> Riboflavin metabolism
A0A251RLJ2, RIBA2, A0A251S229, A0A251S5S1, RISB, COS1, A0A251T7W2, A0A251TI20, A0A251TL68, RIBA1, A0A251U9W5, A0A251UFZ9, A0A251UGV1, A0A251UHX7, RIBRX, A0A251UKS8, A0A251VMQ6 -> Riboflavin metabolic process
A0A251RLJ2, A0A251S229, A0A251S5S1, A0A251T7W2, A0A251TL68, RIBA1, A0A251U9W5, A0A251UHX7, RIBRX, A0A251VMQ6 -> Riboflavin biosynthesis protein RibD, and Riboflavin biosynthesis protein RibBA
A0A251S229, A0A251S5S1, RIBA1, A0A251UHX7, A0A251VMQ6 -> Riboflavin biosynthesis protein RibD, and Riboflavin biosynthesis protein RibBA
RIBA2, RISB, COS1, A0A251TI20, A0A251UFZ9, A0A251UGV1, A0A251UKS8 -> Mixed, incl. Lumazine synthase, and Lumazine binding domain
A0A251RRW0, A0A251S6D2, A0A251SAK2, ATNUDT23, ATACP5, A0A251TYD7, A0A251U597, A0A251U662, PAP3, A0A251UGD2, A0A251UH72, ATFMN, A0A251V7L5, A0A251VMF5 -> Vitamin B2 (riboflavin) metabolism, and FAD diphosphatase activity
A0A251S6D2, ATNUDT23, PAP3, A0A251V7L5, A0A251VMF5 -> FAD diphosphatase activity, and Purple acid phosphatase
A0A251RRW0, A0A251TYD7, A0A251UGD2, A0A251UH72, ATFMN -> Riboflavin kinase domain superfamily, and Lumazine binding domain
A0A251SP21, A0A251TNF9, A0A251TSR9, A0A251U4S1, A0A251V081 -> 5-deoxynucleotidase activity, and Haloacid dehalogenase-like hydrolase
A0A251RZ95, A0A251S469, A0A251S6P8, QPT, A0A251SEJ9, NADK3, PNCB, A0A251SMV6, NADHK, ATNUDT19, NAPRT2, NADK2, ATNDT2, NADK3-2, A0A251TQE4, A0A251TX25, ATNIC1, PNCB-2, A0A251UB84, A0A251UCY6, NADE, A0A251UIP0, A0A251ULQ3, SRT1, A0A251V3T5, A0A251V540, AtNMNAT, A0A251V7N8, A0A251V8A9, A0A251V971, SRT2, NADK1 -> Nicotinate and nicotinamide metabolism, and Nicotinamidase activity
A0A251RZ95, A0A251S469, A0A251S6P8, QPT, A0A251SEJ9, NADK3, PNCB, A0A251SMV6, NADHK, ATNUDT19, NAPRT2, NADK2, ATNDT2, NADK3-2, A0A251TQE4, A0A251TX25, PNCB-2, NADE, A0A251UIP0, A0A251ULQ3, SRT1, A0A251V3T5, A0A251V540, AtNMNAT, A0A251V8A9, A0A251V971, SRT2 -> Nicotinate and nicotinamide metabolism
A0A251S6P8, QPT, A0A251SEJ9, NADK3, PNCB, A0A251SMV6, NADHK, ATNUDT19, NAPRT2, NADK2, NADK3-2, A0A251TX25, PNCB-2, NADE, A0A251UIP0, A0A251ULQ3, SRT1, A0A251V3T5, A0A251V540, A0A251V8A9, A0A251V971, SRT2 -> Nicotinate and nicotinamide metabolism
